Pathway: Integrated stress response (ISR) signaling pathway - Denitratisoma oestradiolicum
KEGG pathway doe04156
Organism: Denitratisoma oestradiolicum (Prokaryotes > Bacteria > Betaproteobacteria > Denitratisoma)
Derived from the reference map by orthology, which does not show that the pathway is active here.
Class: Cellular Processes > Cell growth and death

[Genes]
* htpG (DENOEST_1305): molecular chaperone HSP90 family [K04079]
* DENOEST_TRNA19: tRNA-Met [K14230]
* DENOEST_TRNA24: tRNA-Met [K14230]
* DENOEST_TRNA27: tRNA-Met [K14230]
* dnaK (DENOEST_2347): chaperone Hsp70 in DNA biosynthesis/cell division [K04043]
* groEL (DENOEST_3765): chaperone Hsp60, peptide-dependent ATPase, heat shock protein [K04077; EC 5.6.1.7]
